1-deoxy-D-xylulose 5-phosphate biosynthesis in Planotetraspora phitsanulokensis

Class: Metabolic intermediate biosynthesis. Proteins placed by automatic annotation (unreviewed entries).

Sub-pathway: 1-deoxy-D-xylulose 5-phosphate from D-glyceraldehyde 3-phosphate and pyruvate
Step 1 of 1: 1-deoxy-D-xylulose-5-phosphate synthase (EC 2.2.1.7). Genes: dxs2 (Pph01_33610, A0A8J3XJ99)
  D-glyceraldehyde 3-phosphate + pyruvate + H(+) = 1-deoxy-D-xylulose 5-phosphate + CO2 [RHEA:12605]
